Amino acid metabolism > biosynthesis > serine family > non-photorespiratory serine
Medicago truncatula, MapMan bin assignment (PLAZA 5.0)

Identifier: 4.1.4.1
Parent bin: Amino acid metabolism > biosynthesis > serine family
Child terms with annotated genes: Amino acid metabolism > biosynthesis > serine family > non-photorespiratory serine > phosphoglycerate dehydrogenase (2); Amino acid metabolism > biosynthesis > serine family > non-photorespiratory serine > phosphoserine aminotransferase (1); Amino acid metabolism > biosynthesis > serine family > non-photorespiratory serine > phosphoserine phosphatase (1)

Amino acid metabolism > biosynthesis > serine family > non-photorespiratory serine > phosphoglycerate dehydrogenase (2):
Medtr1g107480, Medtr4g005880

Amino acid metabolism > biosynthesis > serine family > non-photorespiratory serine > phosphoserine aminotransferase (1):
Medtr8g074010

Amino acid metabolism > biosynthesis > serine family > non-photorespiratory serine > phosphoserine phosphatase (1):
Medtr3g025840
